Organism: Amycolatopsis vastitatis. Proteins placed by automatic annotation (unreviewed entries).

Other members. Genes: pgsA (CF165_11835, A0A229TBZ4), CF165_07730 (A0A229TDS7)

Pathway: phospholipid metabolism (lipid metabolism) in Amycolatopsis vastitatis.
